L-proline degradation into L-glutamate in Paramagnetospirillum magneticum AMB-1

Class: Amino-acid degradation. Proteins placed by automatic annotation (unreviewed entries).

Sub-pathway: L-glutamate from L-proline
Step 2 of 2: L-glutamate gamma-semialdehyde dehydrogenase (EC 1.2.1.88); proline dehydrogenase (EC 1.5.5.2). Genes: amb2507 (Q2W4B4)
  L-glutamate 5-semialdehyde + NAD(+) + H2O = L-glutamate + NADH + 2 H(+) [RHEA:30235]
  L-proline + a quinone = (S)-1-pyrroline-5-carboxylate + a quinol + H(+) [RHEA:23784]
